Organism: Streptomyces bauhiniae. Proteins placed by automatic annotation (unreviewed entries).

Sub-pathway: CoA from (R)-pantothenate
Step 1 of 5: pantothenate kinase (EC 2.7.1.33). Genes: coaX (E5083_22460, A0A4Z1D0I3), coaA (E5083_01070, A0A4Z1DEA8)
  (R)-pantothenate + ATP = (R)-4'-phosphopantothenate + ADP + H(+) [RHEA:16373]
Step 3 of 5: phosphopantothenoylcysteine decarboxylase (EC 4.1.1.36); phosphopantothenate--cysteine ligase (CTP) (EC 6.3.2.5). Genes: coaBC (E5083_25515, A0A4Z1CVL4)
  N-[(R)-4-phosphopantothenoyl]-L-cysteine + H(+) = (R)-4'-phosphopantetheine + CO2 [RHEA:16793]
  (R)-4'-phosphopantothenate + L-cysteine + CTP = N-[(R)-4-phosphopantothenoyl]-L-cysteine + CMP + diphosphate + H(+) [RHEA:19397]
Step 4 of 5: pantetheine-phosphate adenylyltransferase (EC 2.7.7.3). Genes: coaD (E5083_04820, A0A4Z1DFX8)
  (R)-4'-phosphopantetheine + ATP + H(+) = 3'-dephospho-CoA + diphosphate [RHEA:19801]
Step 5 of 5: dephospho-CoA kinase (EC 2.7.1.24). Genes: coaE (E5083_10975, A0A4Z1D7N3)
  3'-dephospho-CoA + ATP = ADP + CoA + H(+) [RHEA:18245]

Pathway: coenzyme A biosynthesis (cofactor biosynthesis) in Streptomyces bauhiniae.
